# Polyketide sugar unit biosynthesis - Kosakonia radicincitans
KEGG pathway krd00523
Organism: Kosakonia radicincitans (Prokaryotes > Bacteria > Enterobacteria > Kosakonia)
Derived from the reference map by orthology, which does not show that the pathway is active here.
Class: Metabolism > Metabolism of terpenoids and polyketides

dTDP-L-Rha biosynthesis, Glc-1P => dTDP-L-Rha (module M00793, complete in this genome):
(1) D-Glucose 1-phosphate => dTDP-glucose. dTTP + D-Glucose 1-phosphate <=> Diphosphate + dTDP-glucose (R02328, EC 2.7.7.24). Catalysed by glucose-1-phosphate thymidylyltransferase: A3780_14975.
(2) dTDP-glucose => dTDP-4-oxo-6-deoxy-D-glucose. dTDP-glucose <=> dTDP-4-oxo-6-deoxy-D-glucose + H2O (R06513, EC 4.2.1.46). Catalysed by dTDP-glucose 4,6-dehydratase: A3780_14985.
(3) dTDP-4-oxo-6-deoxy-D-glucose <=> dTDP-4-dehydro-beta-L-rhamnose (R06514, EC 5.1.3.13). Catalysed by dTDP-4-dehydrorhamnose 3,5-epimerase: A3780_14945, A3780_14970.
(4) dTDP-4-dehydro-beta-L-rhamnose => dTDP-L-rhamnose. dTDP-L-rhamnose + NADP+ <=> dTDP-4-dehydro-beta-L-rhamnose + NADPH + H+ (R02777, EC 1.1.1.133). Catalysed by dTDP-4-dehydrorhamnose reductase: A3780_14980.

Modules complete in this genome:
dTDP-L-Rha biosynthesis, Glc-1P => dTDP-L-Rha (M00793)
